Vesicle trafficking > post-Golgi trafficking > target membrane fusion > membrane fusion complexes > R-type SNARE longin components > SEC22-group component
Brachypodium distachyon, MapMan bin assignment (PLAZA 5.0)

Identifier: 22.3.5.1.5.3
Parent bin: Vesicle trafficking > post-Golgi trafficking > target membrane fusion > membrane fusion complexes > R-type SNARE longin components

Genes assigned to this bin (2):
- LOC100825035 (25.3 kDa vesicle transport protein)
- LOC100834897 (25.3 kDa vesicle transport protein)
